Organism: Photorhabdus asymbiotica subsp. asymbiotica ATCC 43949. Proteins placed by automatic annotation (unreviewed entries).

Sub-pathway: pyruvate and succinate semialdehyde from 4-hydroxyphenylacetate
Step 1 of 7: flavin reductase (NADH) (EC 1.5.1.36). Genes: hpaC (PAU_00909, B6VMU8)
  a reduced flavin + NAD(+) = an oxidized flavin + NADH + 2 H(+) [RHEA:31303]

Pathway: 4-hydroxyphenylacetate degradation (aromatic compound metabolism) in Photorhabdus asymbiotica subsp. asymbiotica ATCC 43949.
